One subsystem of EMBL GEMs Bifidobacterium commune R 52791, a genome-scale metabolic model of Bifidobacterium commune R 52791: 7 reactions and 1 gene.
The model file names no subsystems; reactions are grouped by the subsystem or pathway that their identifiers have in BiGG, VMH, KEGG or MetaCyc, so a group may be only a fragment of its pathway.

- FADH2 + O2 + 4-Hydroxyphenylacetate → FAD + H2O + 3-4-Dihydroxyphenylacetate in the cytosol. 4 hydroxyphenylacetate 3 monooxygenase FADH2 (EC 1.14.14.9), no gene assigned.
- O2 + 3-4-Dihydroxyphenylacetate → H+ + 2-Hydroxy-5-carboxymethylmuconate-Semialdehyde in the cytosol. 3 4 dihydroxyphenylacetate 2 3 dioxygenase (EC 1.13.11.15), no gene assigned.
- H2O + NAD+ + 2-Hydroxy-5-carboxymethylmuconate-Semialdehyde → 2 H+ + NADH + 5-Carboxymethyl-2-hydroxymuconate in the cytosol. 4 carboxy 2 hydroxymuconate 6 semialdehyde dehydrogenase (EC 1.2.1.60), no gene assigned.
- 5-Carboxymethyl-2-hydroxymuconate → 5-Carboxy-2-oxohept-3-enedioate in the cytosol. 5 carboxymethyl 2 hydroxymuconate delta isomerase (EC 5.3.3.10), no gene assigned.
- H+ + 5-Carboxy-2-oxohept-3-enedioate → CO2 + 2-Hydroxyhepta-2-4-dienedioate in the cytosol. 5 carboxy 2 oxohept 3 enedioate decarboxylation, encoded by WP_091847843.1.
- H2O + 2-Hydroxyhepta-2-4-dienedioate → 4-Hydroxy-2-ketopimelate in the cytosol. 2hh24dd hydratase, no gene assigned.
- 4-Hydroxy-2-ketopimelate → Pyruvate + Succinic semialdehyde in the cytosol. 4h2kpi Lyase (EC 4.1.2.52), no gene assigned.

Subsystem: 4 hydroxyphenylacetate catabolism